Clusters of the STRING functional association network
Organism: Trifolium pratense

GAG-pre-integrase domain, and Reverse transcriptase, RNA-dependent DNA polymerase: L195_g017398, L195_g019542, L195_g020618, L195_g022294, L195_g023711, L195_g024043, L195_g026060, L195_g026116, L195_g001682, L195_g010783, L195_g012012, L195_g014774
GAG-pre-integrase domain: L195_g022294, L195_g023711, L195_g024043, L195_g026060, L195_g012012, L195_g014774
GAG-pre-integrase domain, and Reverse transcriptase, RNA-dependent DNA polymerase: L195_g017398, L195_g019542, L195_g020618, L195_g026116, L195_g001682, L195_g010783
Integrase core domain, and Retrotransposon Copia-like, N-terminal: L195_g016627, L195_g017068, L195_g018554, L195_g010132, L195_g011007
Domain of unknown function (DUF4219), and Reverse transcriptase, RNA-dependent DNA polymerase: L195_g027200, L195_g035893, L195_g037329, L195_g015508, L195_g016549, L195_g016744, L195_g017173, L195_g017637, L195_g018260, L195_g020244, L195_g021932, L195_g023802, L195_g024424, L195_g001058, L195_g002815, L195_g008419, L195_g011459, L195_g012343
Domain of unknown function (DUF4219), and Reverse transcriptase, RNA-dependent DNA polymerase: L195_g015508, L195_g016549, L195_g016744, L195_g017173, L195_g018260, L195_g020244, L195_g021932, L195_g023802, L195_g024424, L195_g001058, L195_g002815, L195_g011459
GAG-pre-integrase domain, and Reverse transcriptase, RNA-dependent DNA polymerase: L195_g015508, L195_g020244, L195_g023802, L195_g024424, L195_g002815, L195_g011459
GAG-pre-integrase domain, and DDE transposase retroviral integrase sub-family: L195_g030545, L195_g016280, L195_g019539, L195_g022931, L195_g010326
GAG-pre-integrase domain, and Reverse transcriptase, RNA-dependent DNA polymerase: L195_g053051, L195_g028963, L195_g031344, L195_g038427, L195_g043993, L195_g044051, L195_g015479, L195_g016049, L195_g016306, L195_g016630, L195_g016671, L195_g016777, L195_g021334, L195_g024508, L195_g024968, L195_g025911, L195_g006291, L195_g008814, L195_g008936, L195_g009106, L195_g010371, L195_g012972
Mixed, incl. GAG-pre-integrase domain, and Retrotransposon Copia-like, N-terminal: L195_g053051, L195_g028963, L195_g031344, L195_g038427, L195_g043993, L195_g044051, L195_g015479, L195_g016306, L195_g016630, L195_g016777, L195_g021334, L195_g024508, L195_g024968, L195_g025911, L195_g006291, L195_g008814, L195_g010371
GAG-pre-integrase domain, and Reverse transcriptase, RNA-dependent DNA polymerase: L195_g028963, L195_g031344, L195_g043993, L195_g044051, L195_g015479, L195_g016306, L195_g016630, L195_g016777, L195_g024968, L195_g025911, L195_g008814, L195_g010371
Mixed, incl. GAG-pre-integrase domain, and Retrotransposon Copia-like, N-terminal: L195_g028963, L195_g043993, L195_g044051, L195_g024968, L195_g025911, L195_g008814, L195_g010371
Retrotransposon Copia-like, N-terminal, and DDE transposase retroviral integrase sub-family: L195_g053051, L195_g038427, L195_g021334, L195_g024508, L195_g006291
Mixed, incl. DnaJ protein P58IPK-like, and Flavodoxin-like: L195_g030668, L195_g002501, L195_g004406, L195_g012361, L195_g014725
DNA2/NAM7-like helicase, and RNA-binding protein 48: L195_g050012, L195_g051541, L195_g052188, L195_g054375, L195_g055937, L195_g064671, L195_g057475, L195_g028627, L195_g031012, L195_g031770, L195_g034535, L195_g034658, L195_g034690, L195_g039083, L195_g040920, L195_g041191, L195_g042858, L195_g044517, L195_g046873, L195_g016628, L195_g019004, L195_g019285, L195_g019402, L195_g020820, L195_g022308, L195_g022554, L195_g023463, L195_g024007, L195_g024048, L195_g024894, L195_g026763, L195_g000604, L195_g001338, L195_g002963, L195_g003996, L195_g004261, L195_g008650, L195_g009179, L195_g011032, L195_g013515, L195_g014261
AAA domain, and VDE lipocalin domain: L195_g050012, L195_g051541, L195_g052188, L195_g055937, L195_g031012, L195_g034658, L195_g039083, L195_g040920, L195_g041191, L195_g042858, L195_g044517, L195_g016628, L195_g019004, L195_g019285, L195_g020820, L195_g022308, L195_g023463, L195_g024007, L195_g024048, L195_g024894, L195_g026763, L195_g000604, L195_g001338, L195_g002963, L195_g008650, L195_g009179, L195_g014261
AAA domain: L195_g050012, L195_g051541, L195_g055937, L195_g031012, L195_g034658, L195_g039083, L195_g040920, L195_g041191, L195_g042858, L195_g044517, L195_g016628, L195_g019004, L195_g019285, L195_g022308, L195_g023463, L195_g024007, L195_g024894, L195_g026763, L195_g000604, L195_g001338, L195_g014261
AAA domain: L195_g050012, L195_g051541, L195_g055937, L195_g031012, L195_g034658, L195_g039083, L195_g040920, L195_g041191, L195_g042858, L195_g044517, L195_g019004, L195_g022308, L195_g024894, L195_g000604
AAA domain: L195_g050012, L195_g051541, L195_g055937, L195_g034658, L195_g041191, L195_g044517
Domain of unknown function DUF6469, and PDCD5-like: L195_g016628, L195_g019285, L195_g024007, L195_g026763, L195_g001338, L195_g014261
VDE lipocalin domain, and 5-3 DNA helicase activity: L195_g052188, L195_g020820, L195_g024048, L195_g002963, L195_g008650
Mixed, incl. RNA-binding protein 48, and Root UVB sensitive family: L195_g054375, L195_g064671, L195_g057475, L195_g031770, L195_g034690, L195_g046873, L195_g022554, L195_g003996, L195_g011032, L195_g013515
RNA-binding protein 48, and Root UVB sensitive family: L195_g057475, L195_g031770, L195_g022554, L195_g011032, L195_g013515
Mixed, incl. Transmembrane protein 135, and Costars family: L195_g025123, L195_g029759, L195_g030395, L195_g033485, L195_g038259, L195_g041069, L195_g016713, L195_g024478, L195_g000267, L195_g002279, L195_g004275, L195_g014015
Mixed, incl. Costars family, and Probable inactive purple acid phosphatase 14/16/28/29: L195_g025123, L195_g030395, L195_g041069, L195_g000267, L195_g004275, L195_g014015
Molybdenum cofactor biosynthesis, and Iron-sulfur cluster assembly: L195_g050279, L195_g058634, L195_g051688, L195_g051813, L195_g053806, L195_g056274, L195_g057186, L195_g027981, L195_g028442, L195_g028690, L195_g029172, L195_g030844, L195_g032890, L195_g034151, L195_g034591, L195_g034765, L195_g035763, L195_g040420, L195_g042222, L195_g044153, L195_g047302, L195_g014975, L195_g010149, L195_g015927, MOCS3, L195_g018551, L195_g019192, L195_g019265, L195_g019781, L195_g020276, L195_g020419, L195_g021103, L195_g021839, L195_g022004, L195_g022813, L195_g023881, L195_g025399, L195_g026591, L195_g000407, L195_g000667, L195_g002860, L195_g003296, L195_g003569, L195_g003627, L195_g003963, L195_g003968, L195_g005483, L195_g005668, L195_g008790, L195_g009116, L195_g013866, L195_g014816
Mixed, incl. Glutaredoxin, and Protein oxidation: L195_g050588, L195_g051031, L195_g061238, L195_g055443, L195_g027212, L195_g022991, L195_g027932, L195_g028391, L195_g031801, L195_g032076, L195_g034868, L195_g036453, L195_g032872, L195_g042929, L195_g045465, L195_g017615, L195_g017704, L195_g019275, L195_g019496, L195_g020901, L195_g022109, L195_g023446, L195_g024523, L195_g024813, L195_g026489, L195_g002661, L195_g004012, L195_g005217, L195_g010257, L195_g011667
Glutaredoxin, and DHHC palmitoyltransferase: L195_g050588, L195_g051031, L195_g027212, L195_g022991, L195_g027932, L195_g028391, L195_g032076, L195_g034868, L195_g045465, L195_g017615, L195_g017704, L195_g019275, L195_g022109, L195_g023446, L195_g024523, L195_g024813, L195_g026489, L195_g002661
Glutaredoxin, and L-amino acid transport: L195_g050588, L195_g051031, L195_g027212, L195_g027932, L195_g028391, L195_g034868, L195_g045465, L195_g017704, L195_g019275, L195_g024523, L195_g024813
Glutaredoxin: L195_g051031, L195_g027212, L195_g045465, L195_g019275, L195_g024523
Fluoride transmembrane transport, and DHHC palmitoyltransferase: L195_g022991, L195_g032076, L195_g017615, L195_g023446, L195_g026489
Iron-sulfur cluster assembly, and Mo-molybdopterin cofactor sulfurase activity: L195_g027981, L195_g028690, L195_g030844, L195_g032890, L195_g034591, L195_g035763, L195_g040420, L195_g044153, L195_g010149, L195_g015927, L195_g019192, L195_g019781, L195_g020276, L195_g020419, L195_g021103, L195_g022004, L195_g022813, L195_g025399, L195_g000407, L195_g000667, L195_g003296, L195_g003627, L195_g005668, L195_g008790
Mixed, incl. Protein oxidation, and Protein of unknown function DUF3754: L195_g061238, L195_g055443, L195_g031801, L195_g036453, L195_g032872, L195_g042929, L195_g019496, L195_g004012, L195_g005217, L195_g010257, L195_g011667
Protein oxidation, and PIP2/PIPL1: L195_g055443, L195_g036453, L195_g032872, L195_g019496, L195_g010257, L195_g011667
Iron-sulfur cluster assembly, and Cysteine catabolic process: L195_g027981, L195_g030844, L195_g032890, L195_g034591, L195_g035763, L195_g044153, L195_g010149, L195_g015927, L195_g019192, L195_g019781, L195_g020276, L195_g020419, L195_g021103, L195_g022004, L195_g025399, L195_g000407, L195_g000667, L195_g003296, L195_g005668
Mixed, incl. Copine, C-terminal, and ELMO domain: L195_g050604, L195_g050995, L195_g051058, L195_g060585, L195_g052482, L195_g050674, L195_g061077, L195_g053997, L195_g028473, L195_g028848, L195_g030167, L195_g031853, L195_g032082, L195_g032867, L195_g035341, L195_g036986, L195_g037221, L195_g038737, L195_g042448, L195_g043343, L195_g045572, L195_g045864, L195_g018092, L195_g019045, L195_g019426, L195_g019458, L195_g019856, L195_g020208, L195_g021205, L195_g021467, L195_g022414, L195_g023266, L195_g024765, L195_g024928, L195_g025116, L195_g025766, L195_g000336, L195_g000949, L195_g001394, L195_g002798, L195_g002901, L195_g003727, L195_g003723, L195_g004552, L195_g005027, L195_g005237, L195_g007315, L195_g008064, L195_g002586, L195_g008481, L195_g009461, L195_g011854, L195_g013562, L195_g014252
Copine, C-terminal, and Copine: L195_g050604, L195_g050995, L195_g060585, L195_g050674, L195_g028473, L195_g030167, L195_g031853, L195_g032082, L195_g036986, L195_g037221, L195_g038737, L195_g042448, L195_g045572, L195_g019045, L195_g019426, L195_g019856, L195_g021205, L195_g021467, L195_g023266, L195_g024765, L195_g025116, L195_g025766, L195_g000336, L195_g002798, L195_g002901, L195_g007315, L195_g008064, L195_g008481, L195_g014252
Mixed, incl. Copine, and SPARK domain: L195_g050995, L195_g050674, L195_g031853, L195_g037221, L195_g045572, L195_g019045, L195_g019426, L195_g019856, L195_g021467, L195_g023266, L195_g024765, L195_g025766, L195_g002798, L195_g002901, L195_g008064, L195_g008481, L195_g014252
Mixed, incl. Copine, and NADPH dehydrogenase activity: L195_g050995, L195_g050674, L195_g031853, L195_g037221, L195_g045572, L195_g019856, L195_g021467, L195_g023266, L195_g024765, L195_g025766, L195_g002901, L195_g008064
Mixed, incl. Copine, and NADPH dehydrogenase activity: L195_g037221, L195_g021467, L195_g023266, L195_g024765, L195_g002901, L195_g008064
